Path2Models BMID000000141105: Glycosphingolipid biosynthesis - ganglio series
Organism: Trichophyton verrucosum (strain HKI 0517)
2 reactions and 2 genes.
The model assigns no subsystems; reactions are grouped by the KEGG pathway of their KEGG reaction, so a group may be only a fragment of its pathway. Arrows are two-way because the pipeline did not curate directions.

1. (N-Acetylneuraminyl)-galactosylglucosylceramide N-acetylgalactosaminyltransferase (MNXR56880_i), EC 2.4.1.165, 2.4.1.92
   H(+) + UDP + beta-D-GalNAc-(1->4)-[alpha-Neu5Ac-(2->3)]-beta-D-Gal-(1->4)-beta-D-Glc-(1<->1')-Cer ⇌ UDP-N-acetyl-alpha-D-galactosamine + alpha-N-acetylneuraminyl-(2->3)-alpha-D-galactosyl-(1->4)-beta-D-glucosyl-(1<->1)-ceramide  (intracellular)
   Genes: TRV_00956 or TRV_01549

2. N-Acetyl-D-galactosaminyl-(N-acetylneuraminyl)-D-galactosyl-D- glucosylceramide N-acetylhexosaminohydrolase (MNXR59672_i), EC 3.2.1.52
   H2O + beta-D-GalNAc-(1->4)-[alpha-Neu5Ac-(2->3)]-beta-D-Gal-(1->4)-beta-D-Glc-(1<->1')-Cer ⇌ N-acetyl-D-galactosamine + alpha-N-acetylneuraminyl-(2->3)-alpha-D-galactosyl-(1->4)-beta-D-glucosyl-(1<->1)-ceramide  (intracellular)
   Genes: TRV_00956 or TRV_01549